Organism: Alteraurantiacibacter buctensis. Proteins placed by automatic annotation (unreviewed entries).

Sub-pathway: L-homocysteine from O-succinyl-L-homoserine
Step 1 of 1. Genes: metZ (GRI99_06960, A0A844YUZ5)
  O-succinyl-L-homoserine + hydrogen sulfide = L-homocysteine + succinate [RHEA:27826]

Sub-pathway: L-homoserine from L-aspartate
Step 1 of 3: aspartate kinase (EC 2.7.2.4). Genes: GRI99_03785 (A0A844YYE2)
  L-aspartate + ATP = 4-phospho-L-aspartate + ADP [RHEA:23776]
Step 2 of 3: aspartate-semialdehyde dehydrogenase (EC 1.2.1.11). Genes: asd (GRI99_07765, A0A844YX32)
  L-aspartate 4-semialdehyde + phosphate + NADP(+) = 4-phospho-L-aspartate + NADPH + H(+) [RHEA:24284]

Sub-pathway: O-acetyl-L-homoserine from L-homoserine
Step 1 of 1: homoserine O-acetyltransferase (EC 2.3.1.31). Genes: metXA (GRI99_01055, A0A844YTN9)
  L-homoserine + acetyl-CoA = O-acetyl-L-homoserine + CoA [RHEA:13701]

Not placed at a step:
Other members. Genes: GRI99_03185 (A0A844YVZ1)

Pathway: L-methionine biosynthesis via de novo pathway (amino-acid biosynthesis) in Alteraurantiacibacter buctensis.
